A KEGG organism pathway
Organism: Listeria seeligeri (Prokaryotes > Bacteria > Bacilli > Listeria)
Projected from a reference pathway through KEGG orthologs, so not all of it need apply to this organism.

Genes
- lse_2296: pyridine nucleotide-disulfide oxidoreductase family protein [K03885; EC 1.6.5.9]
- lse_2543: pyridine nucleotide-disulfide oxidoreductase family protein [K03885; EC 1.6.5.9]
- ctaB (lse_2037): protoheme IX farnesyltransferase [K02257; EC 2.5.1.141]
- ctaA (lse_2038): cytochrome oxidase assembly protein [K02259; EC 1.17.99.9]
- qoxD (lse_0016): quinol oxidase AA3, subunit IV [K02829; EC 7.1.1.5]
- qoxC (lse_0015): quinol oxidase AA3, subunit III [K02828; EC 7.1.1.5]
- qoxB (lse_0014): quinol oxidase, subunit I [K02827; EC 7.1.1.5]
- qoxA (lse_0013): quinol oxidase, subunit II [K02826; EC 7.1.1.5]
- cydA (lse_2631): cytochrome d ubiquinol oxidase, subunit I [K00425; EC 7.1.1.7]
- cydB (lse_2630): cytochrome d ubiquinol oxidase, subunit II [K00426; EC 7.1.1.7]
- atpA-2 (lse_0541): ATP synthase F1 alpha chain [K02111; EC 7.1.2.2, 7.2.2.1]
- atpA (lse_2431): ATP synthase F1, alpha subunit [K02111; EC 7.1.2.2, 7.2.2.1]
- atpD-2 (lse_0543): ATP synthase F1 beta subunit [K02112; EC 7.1.2.2, 7.2.2.1]
- atpD (lse_2429): ATP synthase F1, beta subunit [K02112; EC 7.1.2.2, 7.2.2.1]
- lse_0542: ATP synthase F1, gamma subunit, putative [K02115]
- atpG (lse_2430): ATP synthase F1, gamma subunit [K02115]
- lse_0540: ATP synthase F1, delta subunit, putative [K02113]
- atpH (lse_2432): ATP synthase F1, delta subunit [K02113]
- lse_0544: ATP synthase F1, epsilon subunit, putative [K02114]
- atpC (lse_2428): ATP synthase F1, epsilon subunit [K02114]
- atpB (lse_2435): ATP synthase F0, A subunit [K02108]
- atpF (lse_2433): ATP synthase F0, B subunit [K02109]
- lse_0539: ATP synthase F0, C subunit family protein [K02110]
- atpE (lse_2434): ATP synthase F0, C subunit [K02110]
- lse_1011: inorganic pyrophosphatase domain protein [K01507; EC 3.6.1.1]
- ppaC (lse_1366): inorganic pyrophosphatase, manganese-dependent [K15986; EC 3.6.1.1]
- hprP (lse_2381): HAD-superfamily hydrolase, subfamily IA, variant 1 [K06019; EC 3.6.1.1]

Name of this pathway: Oxidative phosphorylation - Listeria seeligeri
KEGG pathway lsg00190
Class: Metabolism > Energy metabolism

Modules complete in this genome
- Cytochrome aa3-600 menaquinol oxidase (M00416)
- F-type ATPase, prokaryotes and chloroplasts (M00157)
